Organism: Solanum lycopersicum
Source: MapMan bin assignment (MapMan store resource 539)

CPN60 chaperonin heterodimer (6):
Solyc05g010240, LOC101266598, LOC101259035, LOC101259113, LOC101253117, LOC101265242

Auxiliary co-chaperone (2):
Cpn21, Solyc12g009250

Auxiliary co-chaperone (1):
LOC101246758

Factor (3):
- LOC101246564 (chaperonin-like RbcX protein 2, chloroplastic)
- Solyc02g081060
- LOC101249788 (chaperonin-like RbcX protein 2, chloroplastic)

Factor (1):
- Solyc11g006060

Factor (2):
Solyc03g094175, Solyc03g094177

Factor (1):
- LOC101257241 (protein BUNDLE SHEATH DEFECTIVE 2, chloroplastic)

MapMan bin: Photosynthesis > calvin cycle > ribulose-1,5-bisphosphat carboxylase/oxygenase (RuBisCo) activity > RuBisCo assembly
Identifier: 1.2.1.2
Parent bin: Photosynthesis > calvin cycle > ribulose-1,5-bisphosphat carboxylase/oxygenase (RuBisCo) activity
Child terms with annotated genes: Photosynthesis > calvin cycle > ribulose-1,5-bisphosphat carboxylase/oxygenase (RuBisCo) activity > RuBisCo assembly > CPN60 chaperonin heterodimer (6); Photosynthesis > calvin cycle > ribulose-1,5-bisphosphat carboxylase/oxygenase (RuBisCo) activity > RuBisCo assembly > auxiliary co-chaperone (CPN20) (2); Photosynthesis > calvin cycle > ribulose-1,5-bisphosphat carboxylase/oxygenase (RuBisCo) activity > RuBisCo assembly > auxiliary co-chaperone (CPN10) (1); Photosynthesis > calvin cycle > ribulose-1,5-bisphosphat carboxylase/oxygenase (RuBisCo) activity > RuBisCo assembly > assembly factor (RbcX) (3); Photosynthesis > calvin cycle > ribulose-1,5-bisphosphat carboxylase/oxygenase (RuBisCo) activity > RuBisCo assembly > assembly factor (RAF1) (1); Photosynthesis > calvin cycle > ribulose-1,5-bisphosphat carboxylase/oxygenase (RuBisCo) activity > RuBisCo assembly > assembly factor (RAF2) (2); Photosynthesis > calvin cycle > ribulose-1,5-bisphosphat carboxylase/oxygenase (RuBisCo) activity > RuBisCo assembly > assembly factor (BSD2) (1)
